Cell wall organisation > cell wall proteins > hydroxyproline-rich glycoprotein activities > arabinogalactan-protein activities > arabinogalactan protein glycosylation
Aegilops tauschii, MapMan bin assignment (PLAZA 5.0)

Identifier: 21.4.1.1.5
Parent bin: Cell wall organisation > cell wall proteins > hydroxyproline-rich glycoprotein activities > arabinogalactan-protein activities
Child terms with annotated genes: Cell wall organisation > cell wall proteins > hydroxyproline-rich glycoprotein activities > arabinogalactan-protein activities > arabinogalactan protein glycosylation > hydroxyproline O-galactosyltransferase (GALT) (6); Cell wall organisation > cell wall proteins > hydroxyproline-rich glycoprotein activities > arabinogalactan-protein activities > arabinogalactan protein glycosylation > hydroxyproline-O-galactosyltransferase (HPGT) (1)

Cell wall organisation > cell wall proteins > hydroxyproline-rich glycoprotein activities > arabinogalactan-protein activities > arabinogalactan protein glycosylation > hydroxyproline O-galactosyltransferase (GALT) (6):
AET1Gv20079100, AET4Gv20059900, AET5Gv20118600, AET5Gv21047100, AET5Gv21048700, AET7Gv20771000

Cell wall organisation > cell wall proteins > hydroxyproline-rich glycoprotein activities > arabinogalactan-protein activities > arabinogalactan protein glycosylation > hydroxyproline-O-galactosyltransferase (HPGT) (1):
- AET7Gv20712600
